Nonribosomal peptide structures - Rhizobium sullae
KEGG pathway rsul01054
Organism: Rhizobium sullae (Prokaryotes > Bacteria > Alphaproteobacteria > Rhizobium)
Derived from the reference map by orthology, which does not show that the pathway is active here.
Class: Metabolism > Metabolism of terpenoids and polyketides

[Genes]
* N2599_06320: aspartate/glutamate racemase family protein [K01779; EC 5.1.1.13]

[Compounds on the reference map, across all species]
L-Serine; Viomycin; Bleomycin B2; Microcystin LR; Gramicidin S; Pristinamycin IA; Mycosubtilin; Tyrocidine; Fengycin; Surfactin; Lichenysin D; Iturin A; Bacillomycin D; Syringomycin; Bacitracin A; Aminomalonyl-[acp]; Colibactin
